EMBL GEMs Parageobacillus thermoglucosidasius DSM 2542: Membrane bioenergetics
Organism: Parageobacillus thermoglucosidasius DSM 2542
4 reactions and 10 genes.
The model file names no subsystems; reactions are grouped by the subsystem or pathway that their identifiers have in BiGG, VMH, KEGG or MetaCyc, so a group may be only a fragment of its pathway.

reaction | equation | compartment | EC | gene rule | PMID
FMNRy: FMN reductase  NADPH dependent | FMN + H+ + Nicotinamide adenine dinucleotide phosphate - reduced => Nicotinamide adenine dinucleotide phosphate + Flavin mononucleotide reduced | cytosol | - | nfsA [WP_003250202_1] | -
CYTB_B3: Menauinol oxidase  72 protons | 4 H+ [cytosol] + 0.5 O2 [cytosol] + Menaquinol 7 [cytosol] => H2O [cytosol] + 4 H+ [extracellular space] + Menaquinone 7 [cytosol] | several | - | qoxD [WP_003253782_1] and qoxC [WP_003253783_1] and qoxB [WP_003253784_1] and qoxA [WP_003253785_1] | -
NADH4: NADH dehydrogenase  Menaquinone 7  no proton | H+ + Nicotinamide adenine dinucleotide - reduced + Menaquinone 7 => Nicotinamide adenine dinucleotide + Menaquinol 7 | cytosol | - | BCV53_RS00165 [WP_003248324_1] or BCV53_RS00190 [WP_013876310_1] | -
NTR3B: Nitrate reductase | 2 H+ [cytosol] + Nitrate [cytosol] + Menaquinol 7 [cytosol] => H2O [cytosol] + Nitrite [cytosol] + 2 H+ [extracellular space] + Menaquinone 7 [cytosol] | several | - | narH [WP_003250850_1] and narJ [WP_003250852_1] and BCV53_RS11795 [WP_042384829_1] | -

Genes: qoxD, qoxC, qoxB, qoxA, nfsA, BCV53_RS00165, BCV53_RS00190, narH, narJ, BCV53_RS11795